Organism: Medicago truncatula
Source: MtruncatulaCyc table of 20230103 (computationally predicted pathway/genome database)

Steps:
1. D-glucopyranose 6-phosphate <=> α-D-glucopyranose 1-phosphate (EC 5.4.2.2)
   enzyme: phosphoglucomutase, encoded by MtrunA17_Chr1g0199691, MtrunA17_Chr1g0204131, MtrunA17_Chr1g0204151, MtrunA17_Chr1g0204161, MtrunA17_Chr4g0043871, MtrunA17_Chr4g0067871, MtrunA17_Chr8g0391241
2. α-D-glucopyranose 1-phosphate + UTP + H+ <=> UDP-α-D-glucose + diphosphate (EC 2.7.7.64, 2.7.7.9)
   enzyme: UTP—glucose-1-phosphate uridylyltransferase, encoded by MtrunA17_Chr3g0109761, MtrunA17_Chr3g0109771, MtrunA17_Chr3g0113901, MtrunA17_Chr3g0145841, MtrunA17_Chr4g0052421, MtrunA17_Chr5g0403611, MtrunA17_Chr5g0433871, MtrunA17_Chr3g0125301

Genes (15): MtrunA17_Chr1g0199691, MtrunA17_Chr1g0204131, MtrunA17_Chr1g0204151, MtrunA17_Chr1g0204161, MtrunA17_Chr4g0043871, MtrunA17_Chr4g0067871, MtrunA17_Chr8g0391241, MtrunA17_Chr3g0109761, MtrunA17_Chr3g0109771, MtrunA17_Chr3g0113901, MtrunA17_Chr3g0145841, MtrunA17_Chr4g0052421, MtrunA17_Chr5g0403611, MtrunA17_Chr5g0433871, MtrunA17_Chr3g0125301

The pathway described above is: UDP-α-D-glucose biosynthesis

Identifier: PWY-7343
Synonyms: UDP-D-glucose biosynthesis
Pathway class: UDP-sugar Biosynthesis
Part of: sucrose biosynthesis I (from photosynthesis)
Evidence in the reference record: experimental

Summary (from the reference record of this pathway):
D-glucose is an extremely abundant monosaccharide that is used as an energy source in most organisms, from bacteria to humans. In humans D-glucose is the key source of energy, through aerobic respiration, but other organisms can also metabolize glucose by anaerobic respiration and fermentation. D-Glucose is also used as a precursor for the synthesis of several important substances, such as cellulose and chitin. Many organisms store glucose as an energy and carbon reserve in the form of polymers such as starch and glycogen. In addition, D-glucose is often added onto certain proteins and lipids through glycosylation, which is often critical for their functioning. The form of D-glucose used in biosynthesis is the activated sugar-nucleotide form, and usually the UDP-derived form UDP-α-D-glucose. This common activated form of glucose participates in a variety of enzymatic reactions in the cell, including the synthesis of many polysaccharaides (such as glycogen, starch, laminarin and cellulose), disaccharides (such as sucrose and α,α-trehalose) and a very large number of β-glucosides. It is also the starting molecule for the synthesis of many modified sugars that participate in the synthesis of surface polysaccharides such as the O-antigens of Gram-negative bacteria and the S-layer of Gram-positive bacteria (see superpathway of UDP-glucose-derived O-antigen building blocks biosynthesis). UDP-α-D-glucose can be converted by the enzyme EC 5.1.3.2, UDP-glucose 4-epimerase into UDP-α-D-galactose, which is a precursor for many polysaccharides on its own. It has been suggested that UDP-D-glucose can also act as an extracellular signaling molecule [PMID 12695547].
